FMN biosynthesis in Faecalitalea cylindroides

Class: Cofactor biosynthesis. Proteins placed by automatic annotation (unreviewed entries).

Sub-pathway: FMN from riboflavin (ATP route)
Step 1 of 1: riboflavin kinase (EC 2.7.1.26); FAD synthase (EC 2.7.7.2). Genes: B5F14_04225 (A0A1Y4LYX3)
  riboflavin + ATP = FMN + ADP + H(+) [RHEA:14357]
  FMN + ATP + H(+) = FAD + diphosphate [RHEA:17237]
